Acetoin degradation in Nocardioides ganghwensis

Class: Ketone degradation. Proteins placed by automatic annotation (unreviewed entries).

Other members. Genes: EUA07_09235 (A0A4Q2SFD4)
